One subsystem of EMBL GEMs Lamprocystis purpurea DSM 4197, a genome-scale metabolic model of Lamprocystis purpurea DSM 4197: 6 reactions and 11 genes.
The model file names no subsystems; reactions are grouped by the subsystem or pathway that their identifiers have in BiGG, VMH, KEGG or MetaCyc, so a group may be only a fragment of its pathway.

reaction | equation | compartment | EC | gene rule | PMID
Alanine racemase | L-Alanine <=> D-Alanine | cytosol | 5.1.1.1 | WP_020507569.1 | -
L-alanine transaminase | 2-Oxoglutarate + L-Alanine <=> L-Glutamate + Pyruvate | cytosol | 2.6.1.2 | WP_020503217.1 or WP_020504205.1 or WP_020505256.1 | -
Aspartate transaminase | 2-Oxoglutarate + L-Aspartate <=> L-Glutamate + Oxaloacetate | cytosol | 2.6.1.1 | WP_020503033.1 or WP_020503217.1 or WP_020505256.1 | -
Aspartate semialdehyde dehydrogenase  irreversible | 4-Phospho-L-aspartate + H+ + NADPH => L-Aspartate 4-semialdehyde + NADP+ + Phosphate | cytosol | 1.2.1.11 | WP_020505616.1 | -
Asparagine synthase (glutamine-hydrolysing) | L-Aspartate + ATP + L-Glutamine + H2O => AMP + L-Asparagine + L-Glutamate + H+ + Diphosphate | cytosol | 6.3.5.4 | WP_020504575.1 or WP_020504591.1 or WP_020505983.1 or WP_083924388.1 | -
L-aspartate oxidase | L-Aspartate + H2O + O2 => Hydrogen peroxide + Ammonium + Oxaloacetate | cytosol | 1.4.3.2 | WP_020506253.1 | -

Genes: WP_020507569.1, WP_020503217.1, WP_020504205.1, WP_020505256.1, WP_020505616.1, WP_020504575.1, WP_020504591.1, WP_020505983.1, WP_083924388.1, WP_020506253.1, WP_020503033.1

Subsystem: Alanine and Aspartate Metabolism